A KEGG organism pathway
Organism: Bacillus spizizenii T30 (Prokaryotes > Bacteria > Bacilli > Bacillus)
Genes are placed on KEGG's reference pathway by orthology. The organism may not use every step.

Reaction sequence 1 (genes listed for only part of it):
Step 1: Pyruvate => (R)-2-Methylmalate. Reaction R07399. No gene is listed for this step.
Step 2: (R)-2-Methylmalate <=> 2-Methylmaleate. (R)-2-Methylmalate <=> 2-Methylmaleate + H2O (R03896, EC 4.2.1.35). Catalysed by 3-isopropylmalate/(R)-2-methylmalate dehydratase large subunit: BIS30_03535; 3-isopropylmalate/(R)-2-methylmalate dehydratase small subunit: BIS30_03530.
Step 3: 2-Methylmaleate <=> D-erythro-3-Methylmalate. 2-Methylmaleate + H2O <=> D-erythro-3-Methylmalate (R03898, EC 4.2.1.35). Catalysed by 3-isopropylmalate/(R)-2-methylmalate dehydratase large subunit: BIS30_03535; 3-isopropylmalate/(R)-2-methylmalate dehydratase small subunit: BIS30_03530.
Step 4: D-erythro-3-Methylmalate <=> 2-Oxobutanoate. 2-Oxobutanoate + CO2 + NADH + H+ <=> D-erythro-3-Methylmalate + NAD+ (R00994, EC 1.1.1.85). Catalysed by 3-isopropylmalate dehydrogenase: BIS30_03540.

Further reactions:
  Pyruvate => (S)-2-Acetolactate. (S)-2-Acetolactate + CO2 <=> 2 Pyruvate (R00226, EC 2.2.1.6). Catalysed by acetolactate synthase I/II/III large subunit: BIS30_03560, BIS30_07675; acetolactate synthase I/III small subunit: BIS30_03555.
  (S)-2-Acetolactate => (R)-Acetoin. (S)-2-Acetolactate <=> (R)-Acetoin + CO2 (R02948, EC 4.1.1.5). Catalysed by acetolactate decarboxylase: BIS30_07670.
  Itaconate <=> Itaconyl-CoA. ATP + Itaconate + CoA <=> ADP + Orthophosphate + Itaconyl-CoA (R02404, EC 6.2.1.5). Catalysed by succinyl-CoA synthetase alpha subunit: BIS30_18905; succinyl-CoA synthetase beta subunit: sucC (BIS30_18900).

This pathway is C5-Branched dibasic acid metabolism - Bacillus spizizenii T30.
KEGG pathway bit00660
Class: Metabolism > Carbohydrate metabolism
